pAo_RIB40 (panAsp-GEM): Sphingoglycolipid metabolism
Organism: Aspergillus oryzae
17 reactions and 17 genes.

- palmitoyl-CoA + L-serine → CO2 + CoA + 3-dehydrosphinganine in the cytoplasm. Serine palmitoyltransferase (EC 2.3.1.50), encoded by cluster_4943.
- 3-dehydrosphinganine + NADPH → sphinganine + NADP(+) in the cytoplasm. 3-ketosphinganine reductase (EC 1.1.1.102), encoded by cluster_11628.
- ATP + sphinganine → ADP + sphinganine 1-phosphate in the cytoplasm. Sphinganine kinase (EC 2.7.1.91), encoded by cluster_857.
- sphinganine 1-phosphate → hexadecanal + ethanolamine phosphate in the cytoplasm. Sphingosine-1-phosphate lyase (EC 4.1.2.27), encoded by cluster_5484.
- sphinganine 1-phosphate + H2O → phosphate + sphinganine in the cytoplasm. Glucose-6-phosphatase (EC 3.1.3.-), encoded by cluster_7466.
- NADPH + oxygen + sphinganine → phytosphingosine + NADP(+) + H2O in the cytoplasm. Sphingolipid hydroxylase, encoded by cluster_10044.
- ATP + phytosphingosine → ADP + phytosphingosine 1-phosphate in the cytoplasm. Sphinganine kinase (EC 2.7.1.91), encoded by cluster_857.
- phytosphingosine 1-phosphate → hexadecanal + ethanolamine phosphate in the cytoplasm. Sphingosine-1-phosphate lyase (EC 4.1.2.27), encoded by cluster_5484.
- acyl CoAs + phytosphingosine → dihydroceramides + CoA in the cytoplasm. Ceramide synthase (EC 2.3.1.24), encoded by cluster_9626.
- dihydroceramides + NADPH + oxygen → phytoceramides + NADP(+) in the cytoplasm. Ceramide hydroxylase, encoded by cluster_7943.
- phytoceramides + 1-phosphatidyl-1D-myo-inositols → inositol phosphorylceramide in the cytoplasm. MIP2C synthase (EC 2.4.1.-), encoded by cluster_9711.
- GDP-mannose + inositol phosphorylceramide → mannose-inositol-P-ceramide in the cytoplasm. MIPC synthase (EC 2.4.1.-), encoded by cluster_11629 or cluster_3827.
- mannose-inositol-P-ceramide + 1-phosphatidyl-1D-myo-inositols → inositol-mannose-P-inositol-P-D-ceramide in the cytoplasm. MIP2C synthase (EC 2.4.1.-), encoded by cluster_9711.
- dihydroceramides → ceramides in the cytoplasm. Fatty acid desaturase (EC 1.14.-.-), encoded by cluster_2735.
- ceramides + UDP-glucose → glucosylceramide + UDP in the cytoplasm. ceramide glucosyltransferase (EC 2.4.1.80), encoded by cluster_2169.
- H2O + ceramide phosphocholines → ceramides + choline phosphate in the cytoplasm. Sphingomyelin phosphodiesterase (EC 3.1.4.12), encoded by cluster_2741 or cluster_5681 or cluster_7997.
- H2O + galactosylceramide sulfates → galactocyl ceremide + sulfate in the cytoplasm. Arylsulfatase (EC 3.1.6.1), encoded by cluster_5424.